Tryptophan metabolism in Lachnospiraceae nov ERR1022343
Subsystem of AGORA2 Lachnospiraceae nov ERR1022343, a genome-scale metabolic model of Lachnospiraceae nov ERR1022343, version 2.01. It holds 4 reactions and 4 genes.
Reactions are grouped by the subsystem they have in other AGORA2 strains.

reaction | equation | compartment | EC | gene rule | PMID
IGPS: indole-3-glycerol-phosphate synthase | 1-(2-Carboxyphenylamino)-1-deoxy-D-ribulose 5-phosphate + H+ -> C-(3-Indolyl)-glycerol 3-phosphate + CO2 + H2O | cytoplasm | 4.1.1.48 | ERR1022343.contigs.RAST.CDS.1193 | -
TRPS1: tryptophan synthase (indoleglycerol phosphate) | C-(3-Indolyl)-glycerol 3-phosphate + L-serine -> Glyceraldehyde 3-phosphate + H2O + L-tryptophan | cytoplasm | 4.2.1.20 | ERR1022343.contigs.RAST.CDS.1192 and (ERR1022343.contigs.RAST.CDS.1191 or ERR1022343.contigs.RAST.CDS.350) | -
TRPS3r: (1S,2R)-1-C-(indol-3-yl)glycerol 3-phosphate | C-(3-Indolyl)-glycerol 3-phosphate <-> Glyceraldehyde 3-phosphate + Indole | cytoplasm | 4.2.1.20 | ERR1022343.contigs.RAST.CDS.1192 and (ERR1022343.contigs.RAST.CDS.1191 or ERR1022343.contigs.RAST.CDS.350) | -
TRPS2: tryptophan synthase (indole) | Indole + L-serine -> H2O + L-tryptophan | cytoplasm | 4.2.1.122, 4.2.1.20 | (ERR1022343.contigs.RAST.CDS.350 or ERR1022343.contigs.RAST.CDS.1191) and ERR1022343.contigs.RAST.CDS.1192 | -